L-cysteine biosynthesis in Tetzosporium hominis

Class: Amino-acid biosynthesis. Proteins placed by automatic annotation (unreviewed entries).

Sub-pathway: L-cysteine from L-serine
Step 1 of 2: serine O-acetyltransferase (EC 2.3.1.30). Genes: cysE (CF394_05490, A0A264W4Q5)
  L-serine + acetyl-CoA = O-acetyl-L-serine + CoA [RHEA:24560]
Step 2 of 2: cysteine synthase (EC 2.5.1.47). Genes: cysK (CF394_08250, A0A264W386), cysK (CF394_09980, A0A264W3C7)
  O-acetyl-L-serine + hydrogen sulfide = L-cysteine + acetate [RHEA:14829]
